Frankia sp. Ccl3 (ModelSEED/ProjectNotebooks): Thiamine metabolism
Organism: Frankia sp.
7 reactions and 7 genes.
The model file names no subsystems; reactions are grouped by the subsystem or pathway that their identifiers have in BiGG, VMH, KEGG or MetaCyc, so a group may be only a fragment of its pathway.

- ATP + Thiamin <-> Thiamine phosphate + ADP in the cytosol. ATP:thiamine phosphotransferase (EC 2.7.1.89), encoded by GAP.
- 4-Methyl-5--2-phosphoethyl-thiazole + 4-Amino-2-methyl-5-diphosphomethylpyrimidine + H+ <-> Thiamine phosphate + PPi in the cytosol. 2-Methyl-4-amino-5-hydroxymethylpyrimidine-diphosphate:4-methyl-5- (EC 2.5.1.3), encoded by peg_3032.
- Thiamine phosphate + ATP <-> ADP + TPP in the cytosol. ATP:thiamin-phosphate phosphotransferase (EC 2.7.4.16), encoded by peg_3703.
- Pyruvate + Glyceraldehyde3-phosphate + H+ -> CO2 + 1-deoxy-D-xylulose5-phosphate in the cytosol. 1-Deoxy-D-xylulose-5-phosphate pyruvate-lyase (carboxylating) (EC 2.2.1.7), encoded by peg_1308.
- Glycine -> Iminoglycine + 3 H+ in the cytosol. glycine oxidase (EC 1.4.3.19), encoded by peg_3236 or peg_3331.
- Toxopyrimidine + ATP <-> 4-Amino-5-phosphomethyl-2-methylpyrimidine + ADP in the cytosol. ATP:4-amino-5-hydroxymethyl-2-methylpyrimidine 5-phosphotransferase (EC 2.7.1.49), encoded by peg_3569.
- 4-Amino-5-phosphomethyl-2-methylpyrimidine + ATP <-> ADP + 4-Amino-2-methyl-5-diphosphomethylpyrimidine in the cytosol. ATP:4-amino-2-methyl-5-phosphomethylpyrimidine phosphotransferase (EC 2.7.4.7), encoded by peg_3569.

Genes: peg_3032, peg_3703, GAP, peg_1308, peg_3236, peg_3331, peg_3569